A KEGG organism pathway
Organism: Billgrantia sulfidoxydans (Prokaryotes > Bacteria > other Gammaproteobacteria > Billgrantia)
Genes are placed on KEGG's reference pathway by orthology. The organism may not use every step.

[Reactions]
* 2,5-Dioxopentanoate => 2-Oxoglutarate. 2,5-Dioxopentanoate + NADP+ + H2O <=> 2-Oxoglutarate + NADPH + H+ (R00264, EC 1.2.1.26). Catalysed by 2,5-dioxopentanoate dehydrogenase: HNO51_00205, HNO51_05750, HNO51_05825.
* L-Arginine <=> D-Arginine (R00567, EC 5.1.1.10). Catalysed by amino-acid racemase: HNO51_03570.
* L-Alanine <=> D-Alanine (R00401, EC 5.1.1.1). Catalysed by alanine racemase: alr (HNO51_15430).
* D-Alanine => D-Alanyl-D-alanine. ATP + 2 D-Alanine <=> ADP + Orthophosphate + D-Alanyl-D-alanine (R01150, EC 6.3.2.4). Catalysed by D-alanine-D-alanine ligase: HNO51_13080.
* L-Glutamine <=> D-Glutamine (R00579, EC 5.1.1.10). Catalysed by amino-acid racemase: HNO51_03570.
* D-Glutamine => D-Glutamate. D-Glutamine + H2O <=> D-Glutamate + Ammonia (R01579, EC 3.5.1.2). Catalysed by glutaminase: glsB (HNO51_20495).
* D-Glutamate => UDP-N-acetylmuramoyl-L-alanyl-D-glutamate. ATP + UDP-N-acetylmuramoyl-L-alanine + D-Glutamate <=> ADP + Orthophosphate + UDP-N-acetylmuramoyl-L-alanyl-D-glutamate (R02783, EC 6.3.2.9). Catalysed by UDP-N-acetylmuramoylalanine--D-glutamate ligase: HNO51_13100.
* L-Glutamate <=> D-Glutamate (R00260, EC 5.1.1.3). Catalysed by glutamate racemase: HNO51_06830.
* L-Serine <=> D-Serine (R00589, EC 5.1.1.10). Catalysed by amino-acid racemase: HNO51_03570.
* L-Ornithine <=> D-Ornithine (R00672, EC 5.1.1.10). Catalysed by amino-acid racemase: HNO51_03570.
* L-Cysteine <=> D-Cysteine (R00903, EC 5.1.1.10). Catalysed by amino-acid racemase: HNO51_03570.
* L-Proline <=> D-Proline (R01255, EC 5.1.1.4). Catalysed by proline racemase: HNO51_01380.
* LL-2,6-Diaminoheptanedioate <=> meso-2,6-Diaminoheptanedioate (R02735, EC 5.1.1.7). Catalysed by diaminopimelate epimerase: dapF (HNO51_19950).
* meso-2,6-Diaminoheptanedioate => L-Lysine. meso-2,6-Diaminoheptanedioate <=> L-Lysine + CO2 (R00451, EC 4.1.1.20). Catalysed by diaminopimelate decarboxylase: lysA (HNO51_19945).
* L-Lysine <=> D-Lysine (R00460, EC 5.1.1.10). Catalysed by amino-acid racemase: HNO51_03570.

The pathway described above: D-Amino acid metabolism - Billgrantia sulfidoxydans
KEGG pathway hsx00470
Class: Metabolism > Metabolism of other amino acids
